MapMan bin: Protein biosynthesis > ribosome biogenesis > small ribosomal subunit (SSU) > SSU processome > pre-40S ribosomal subunit nuclear assembly > assembly factor (UTP7)
Species: Spirodela polyrhiza
Database: MapMan bin assignment (PLAZA 5.0)
Identifier: 17.1.3.2.1.10
Parent bin: Protein biosynthesis > ribosome biogenesis > small ribosomal subunit (SSU) > SSU processome > pre-40S ribosomal subunit nuclear assembly

Genes assigned to this bin (1):
- Spipo25G0016400
